Pathway: Chlorocyclohexane and chlorobenzene degradation - Couchioplanes caeruleus
KEGG pathway ccaz00361
Organism: Couchioplanes caeruleus (Prokaryotes > Bacteria > Actinomycetota > Couchioplanes)
Projected from a reference pathway through KEGG orthologs, so not all of it need apply to this organism.
Class: Metabolism > Xenobiotics biodegradation and metabolism

[Reactions]
* 2,5-Dichloro-carboxymethylenebut-2-en-4-olide => 2,5-Dichloro-4-oxohex-2-enedioate. 2,5-Dichloro-carboxymethylenebut-2-en-4-olide + H2O <=> 2,5-Dichloro-4-oxohex-2-enedioate (R06835, EC 3.1.1.45). Catalysed by carboxymethylenebutenolidase: COUCH_02055.
* Chloroacetic acid => Glycolate. Chloroacetic acid + H2O <=> Glycolate + Hydrochloric acid (R05287, EC 3.8.1.3). Catalysed by haloacetate dehalogenase: COUCH_18025, COUCH_23230.
* cis-2-Chloro-4-carboxymethylenebut-2-en-1,4-olide => 2-Chloromaleylacetate. cis-2-Chloro-4-carboxymethylenebut-2-en-1,4-olide + H2O <=> 2-Chloromaleylacetate (R05511, EC 3.1.1.45). Catalysed by carboxymethylenebutenolidase: COUCH_02055.
* trans-4-Carboxymethylenebut-2-en-4-olide => 2-Maleylacetate. trans-4-Carboxymethylenebut-2-en-4-olide + H2O <=> 2-Maleylacetate (R06838, EC 3.1.1.45). Catalysed by carboxymethylenebutenolidase: COUCH_02055.
* cis-4-Carboxymethylenebut-2-en-4-olide => 2-Maleylacetate. cis-4-Carboxymethylenebut-2-en-4-olide + H2O <=> 2-Maleylacetate (R03893, EC 3.1.1.45). Catalysed by carboxymethylenebutenolidase: COUCH_02055.
* Protoanemonin => cis-Acetylacrylate. Protoanemonin + H2O <=> cis-Acetylacrylate (R05510, EC 3.1.1.45). Catalysed by carboxymethylenebutenolidase: COUCH_02055.
* 2,3,5-Trichlorodienelactone => 2,3,5-Trichloromaleylacetate. 2,3,5-Trichlorodienelactone + H2O <=> 2,3,5-Trichloromaleylacetate (R09136, EC 3.1.1.45). Catalysed by carboxymethylenebutenolidase: COUCH_02055.
